Organism: Leptomonas seymouri. Proteins placed by automatic annotation (unreviewed entries).

Sub-pathway: D-glyceraldehyde 3-phosphate and glycerone phosphate from D-glucose
Step 1 of 4: hexokinase (EC 2.7.1.1). Genes: ABL78_5619 (A0A0N0P4X5)
  a D-hexose + ATP = a D-hexose 6-phosphate + ADP + H(+) [RHEA:22740]
  D-fructose + ATP = D-fructose 6-phosphate + ADP + H(+) [RHEA:16125]
Step 2 of 4: glucose-6-phosphate isomerase (EC 5.3.1.9). Genes: pgi (ABL78_3939, A0A0N0P5X8)
  alpha-D-glucose 6-phosphate = beta-D-fructose 6-phosphate [RHEA:11816]
Step 3 of 4: 6-phosphofructokinase (EC 2.7.1.11). Genes: ABL78_8510 (A0A0N1PBL6)
  beta-D-fructose 6-phosphate + ATP = beta-D-fructose 1,6-bisphosphate + ADP + H(+) [RHEA:16109]
Step 4 of 4: fructose-bisphosphate aldolase (EC 4.1.2.13). Genes: ABL78_8282 (A0A0N0P299), ABL78_3272 (A0A0N1I6D1)
  beta-D-fructose 1,6-bisphosphate = D-glyceraldehyde 3-phosphate + dihydroxyacetone phosphate [RHEA:14729]

Sub-pathway: D-glyceraldehyde 3-phosphate from glycerone phosphate
Step 1 of 1: triose-phosphate isomerase (EC 5.3.1.1). Genes: ABL78_3972 (A0A0N1HX95)
  D-glyceraldehyde 3-phosphate = dihydroxyacetone phosphate [RHEA:18585]

Sub-pathway: pyruvate from D-glyceraldehyde 3-phosphate
Step 1 of 5: glyceraldehyde-3-phosphate dehydrogenase (phosphorylating) (EC 1.2.1.12); glyceraldehyde-3-phosphate dehydrogenase (NAD(P)(+)) (phosphorylating) (EC 1.2.1.59). Genes: ABL78_8396 (O96425), ABL78_2331 (A0A0N1PDI1)
  D-glyceraldehyde 3-phosphate + phosphate + NAD(+) = (2R)-3-phospho-glyceroyl phosphate + NADH + H(+) [RHEA:10300]
Step 2 of 5: phosphoglycerate kinase (EC 2.7.2.3). Genes: ABL78_5310 (A0A0N0P4S0), ABL78_1032 (A0A0N1I801), ABL78_5309 (A0A0N1IJY4), ABL78_6154 (A0A0N1PD32)
  (2R)-3-phosphoglycerate + ATP = (2R)-3-phospho-glyceroyl phosphate + ADP [RHEA:14801]
Step 5 of 5: pyruvate kinase (EC 2.7.1.40). Genes: ABL78_4319 (A0A0N1PBX8)
  pyruvate + ATP = phosphoenolpyruvate + ADP + H(+) [RHEA:18157]

Not placed at a step:
Other members. Genes: ABL78_7032 (A0A0N1HUJ8), ABL78_1491 (A0A0N1I0I9)

Pathway: glycolysis (carbohydrate degradation) in Leptomonas seymouri.
